# Cell cycle organisation > mitosis and meiosis > meiotic recombination > meiotic crossover > class I interference-sensitive crossover pathway

Organism: Quercus lobata
Source: MapMan bin assignment (PLAZA 5.0)

Cell cycle organisation > mitosis and meiosis > meiotic recombination > meiotic crossover > class I interference-sensitive crossover pathway > DNA helicase (RCK/MER3) (1):
RCK

Cell cycle organisation > mitosis and meiosis > meiotic recombination > meiotic crossover > class I interference-sensitive crossover pathway > MSH4-MSH5 Holliday junction stabilizing heterodimer (2):
- QL12p011636
- QL08p009463

Cell cycle organisation > mitosis and meiosis > meiotic recombination > meiotic crossover > class I interference-sensitive crossover pathway > transverse filament protein of synaptonemal complex (ZYP1/ZIP1) (1):
- LOC115971882 (synaptonemal complex protein 1-like)

Cell cycle organisation > mitosis and meiosis > meiotic recombination > meiotic crossover > class I interference-sensitive crossover pathway > SHOC1-PTD heterodimer (3):
- LOC115960942 (protein PARTING DANCERS-like)
- LOC115969380 (protein PARTING DANCERS-like)
- QL09p014220

Cell cycle organisation > mitosis and meiosis > meiotic recombination > meiotic crossover > class I interference-sensitive crossover pathway > accessory protein (SPO22/ZIP4) (1):
- QL09p045412

Cell cycle organisation > mitosis and meiosis > meiotic recombination > meiotic crossover > class I interference-sensitive crossover pathway > double Holliday junction resolving protein (MLH3) (1):
QL06p053019

Cell cycle organisation > mitosis and meiosis > meiotic recombination > meiotic crossover > class I interference-sensitive crossover pathway > pachytene checkpoint protein (PCH2/CRC1) (1):
- LOC115962452 (pachytene checkpoint-like protein)

Cell cycle organisation > mitosis and meiosis > meiotic recombination > meiotic crossover > class I interference-sensitive crossover pathway > accessory protein (HEI10/ZIP3) (1):
- QL08p024163

Cell cycle organisation > mitosis and meiosis > meiotic recombination > meiotic crossover > class I interference-sensitive crossover pathway > accessory protein (BVF1) (1):
LOC115971966

Identifier: 13.3.5.5.1
Parent bin: Cell cycle organisation > mitosis and meiosis > meiotic recombination > meiotic crossover
Child terms with annotated genes: Cell cycle organisation > mitosis and meiosis > meiotic recombination > meiotic crossover > class I interference-sensitive crossover pathway > DNA helicase (RCK/MER3) (1); Cell cycle organisation > mitosis and meiosis > meiotic recombination > meiotic crossover > class I interference-sensitive crossover pathway > MSH4-MSH5 Holliday junction stabilizing heterodimer (2); Cell cycle organisation > mitosis and meiosis > meiotic recombination > meiotic crossover > class I interference-sensitive crossover pathway > transverse filament protein of synaptonemal complex (ZYP1/ZIP1) (1); Cell cycle organisation > mitosis and meiosis > meiotic recombination > meiotic crossover > class I interference-sensitive crossover pathway > SHOC1-PTD heterodimer (3); Cell cycle organisation > mitosis and meiosis > meiotic recombination > meiotic crossover > class I interference-sensitive crossover pathway > accessory protein (SPO22/ZIP4) (1); Cell cycle organisation > mitosis and meiosis > meiotic recombination > meiotic crossover > class I interference-sensitive crossover pathway > double Holliday junction resolving protein (MLH3) (1); Cell cycle organisation > mitosis and meiosis > meiotic recombination > meiotic crossover > class I interference-sensitive crossover pathway > pachytene checkpoint protein (PCH2/CRC1) (1); Cell cycle organisation > mitosis and meiosis > meiotic recombination > meiotic crossover > class I interference-sensitive crossover pathway > accessory protein (HEI10/ZIP3) (1); Cell cycle organisation > mitosis and meiosis > meiotic recombination > meiotic crossover > class I interference-sensitive crossover pathway > accessory protein (BVF1) (1)
